Flagellar assembly - Mycetocola zhujimingii
KEGG pathway myl02040
Organism: Mycetocola zhujimingii (Prokaryotes > Bacteria > Actinomycetota > Mycetocola)
Derived from the reference map by orthology, which does not show that the pathway is active here.
Class: Cellular Processes > Cell motility

[Genes]
* C3E77_11745: polar amino acid ABC transporter substrate-binding protein [K02424]
* C3E77_07695: RNA polymerase sigma factor [K03086]
